A KEGG organism pathway
Organism: Yoonia phaeophyticola (Prokaryotes > Bacteria > Alphaproteobacteria > Yoonia)
Genes are placed on KEGG's reference pathway by orthology. The organism may not use every step.

[Interactions and regulation (reference wiring, genes placed by orthology)]
AABB29_14770 [iscS] activates sseA.
AABB29_14770 [iscS] activates AABB29_13290 [tusA].
moaD binds AABB29_00885 [moeB].
moaD activates AABB29_03905 [MOCS2B].
AABB29_14770 [iscS] activates AABB29_00885 [moeB].

[Genes]
AABB29_14770: cysteine desulfurase family protein [K04487; EC 2.8.1.7]
sseA (AABB29_05135): (GenBank) 3-mercaptopyruvate sulfurtransferase [K01011; EC 2.8.1.1, 2.8.1.2]
AABB29_13290: sulfurtransferase TusA family protein [K04085; EC 2.8.1.-]
mnmA (AABB29_13100): (GenBank) tRNA 2-thiouridine(34) synthase MnmA [K00566; EC 2.8.1.13]
AABB29_03905: molybdenum cofactor biosynthesis protein MoaE [K03635; EC 2.8.1.12]
moaA (AABB29_17585): (GenBank) GTP 3',8-cyclase MoaA [K03639; EC 4.1.99.22]
moaD (AABB29_03910): (GenBank) molybdopterin converting factor subunit 1 [K03636]
AABB29_00885: TOMM precursor leader peptide-binding protein [K21029; EC 2.7.7.80]
moaC (AABB29_12590): (GenBank) cyclic pyranopterin monophosphate synthase MoaC [K03637; EC 4.6.1.17]
moaB (AABB29_05255): (GenBank) molybdenum cofactor biosynthesis protein B [K03638; EC 2.7.7.75]
thiS (AABB29_04015): (GenBank) sulfur carrier protein ThiS [K03154]

This pathway is Sulfur relay system - Yoonia phaeophyticola.
KEGG pathway yphy04122
Class: Genetic Information Processing > Folding, sorting and degradation
